Organism: Sequoiadendron giganteum
Source: MapMan bin assignment (PLAZA 5.0)

Ribosomal arginine N-methyltransferase (1):
SEGI_34036

MapMan bin: Protein biosynthesis > ribosome biogenesis > ribosome assembly
Identifier: 17.1.4
Parent bin: Protein biosynthesis > ribosome biogenesis
Child terms with annotated genes: Protein biosynthesis > ribosome biogenesis > ribosome assembly > ribosomal protein arginine N-methyltransferase (PRMT3) (1)
